Organism: Homo sapiens

Components:
YLPM1 (YLP motif-containing protein 1, UniProt P49750)
CCDC70 (Coiled-coil domain-containing protein 70, UniProt Q6NSX1)
RBMXL1 (RNA binding motif protein, X-linked-like-1, UniProt Q96E39)
SLTM (SAFB-like transcription modulator, UniProt Q9NWH9)

hu.MAP: huMAP3_04084.1
Evidence: machine learning method evidence used in automatic assertion (ECO:0008004)

Complex: Predicted complex CCDC70-RBMXL1-SLTM-YLPM1
Complex Portal accession: CPX-25443